A KEGG organism pathway
Organism: Panacibacter ginsenosidivorans (Prokaryotes > Bacteria > Bacteroidota > Panacibacter)
Projected from a reference pathway through KEGG orthologs, so not all of it need apply to this organism.

Reactions
* (S)-3-Hydroxyhexadecanoyl-CoA <=> 3-Oxopalmitoyl-CoA. (S)-3-Hydroxyhexadecanoyl-CoA + NAD+ <=> 3-Oxopalmitoyl-CoA + NADH + H+ (R04737, EC 1.1.1.35). Catalysed by 3-hydroxyacyl-CoA dehydrogenase: FRZ67_03580.
* 3-Oxopalmitoyl-CoA <=> Tetradecanoyl-CoA + Acetyl-CoA. Tetradecanoyl-CoA + Acetyl-CoA <=> CoA + 3-Oxopalmitoyl-CoA (R03991, EC 2.3.1.16). Catalysed by acetyl-CoA acyltransferase: FRZ67_12370.
* (S)-3-Hydroxytetradecanoyl-CoA <=> 3-Oxotetradecanoyl-CoA. (S)-3-Hydroxytetradecanoyl-CoA + NAD+ <=> 3-Oxotetradecanoyl-CoA + NADH (R04739, EC 1.1.1.35). Catalysed by 3-hydroxyacyl-CoA dehydrogenase: FRZ67_03580.
* 3-Oxotetradecanoyl-CoA <=> Lauroyl-CoA + Acetyl-CoA. Lauroyl-CoA + Acetyl-CoA <=> CoA + 3-Oxotetradecanoyl-CoA (R03858, EC 2.3.1.16). Catalysed by acetyl-CoA acyltransferase: FRZ67_12370.
* (S)-3-Hydroxydodecanoyl-CoA <=> 3-Oxododecanoyl-CoA. (S)-3-Hydroxydodecanoyl-CoA + NAD+ <=> 3-Oxododecanoyl-CoA + NADH + H+ (R04741, EC 1.1.1.35). Catalysed by 3-hydroxyacyl-CoA dehydrogenase: FRZ67_03580.
* 3-Oxododecanoyl-CoA <=> Decanoyl-CoA + Acetyl-CoA. Decanoyl-CoA + Acetyl-CoA <=> CoA + 3-Oxododecanoyl-CoA (R04742, EC 2.3.1.16). Catalysed by acetyl-CoA acyltransferase: FRZ67_12370.
* (S)-Hydroxydecanoyl-CoA <=> 3-Oxodecanoyl-CoA. (S)-Hydroxydecanoyl-CoA + NAD+ <=> 3-Oxodecanoyl-CoA + NADH + H+ (R04743, EC 1.1.1.35). Catalysed by 3-hydroxyacyl-CoA dehydrogenase: FRZ67_03580.
* 3-Oxodecanoyl-CoA <=> Octanoyl-CoA + Acetyl-CoA. Octanoyl-CoA + Acetyl-CoA <=> CoA + 3-Oxodecanoyl-CoA (R03778, EC 2.3.1.16). Catalysed by acetyl-CoA acyltransferase: FRZ67_12370.
* (S)-3-Hydroxyoctanoyl-CoA <=> 3-Oxooctanoyl-CoA. (S)-3-Hydroxyoctanoyl-CoA + NAD+ <=> 3-Oxooctanoyl-CoA + NADH + H+ (R04745, EC 1.1.1.35). Catalysed by 3-hydroxyacyl-CoA dehydrogenase: FRZ67_03580.
* 3-Oxooctanoyl-CoA <=> Hexanoyl-CoA + Acetyl-CoA. Hexanoyl-CoA + Acetyl-CoA <=> CoA + 3-Oxooctanoyl-CoA (R04747, EC 2.3.1.16). Catalysed by acetyl-CoA acyltransferase: FRZ67_12370.
* (S)-Hydroxyhexanoyl-CoA <=> 3-Oxohexanoyl-CoA. (S)-Hydroxyhexanoyl-CoA + NAD+ <=> 3-Oxohexanoyl-CoA + NADH + H+ (R04748, EC 1.1.1.35). Catalysed by 3-hydroxyacyl-CoA dehydrogenase: FRZ67_03580.
* 3-Oxohexanoyl-CoA <=> Butanoyl-CoA + Acetyl-CoA. Acetyl-CoA + Butanoyl-CoA <=> CoA + 3-Oxohexanoyl-CoA (R01177, EC 2.3.1.16, 2.3.1.9). Catalysed by acetyl-CoA C-acetyltransferase: FRZ67_00960; acetyl-CoA acyltransferase: FRZ67_12370.
* (S)-3-Hydroxybutanoyl-CoA <=> Acetoacetyl-CoA. (S)-3-Hydroxybutanoyl-CoA + NAD+ <=> Acetoacetyl-CoA + NADH + H+ (R01975, EC 1.1.1.35). Catalysed by 3-hydroxyacyl-CoA dehydrogenase: FRZ67_03580.
* Acetoacetyl-CoA <=> Acetyl-CoA. 2 Acetyl-CoA <=> CoA + Acetoacetyl-CoA (R00238, EC 2.3.1.16, 2.3.1.9). Catalysed by acetyl-CoA C-acetyltransferase: FRZ67_00960; acetyl-CoA acyltransferase: FRZ67_12370.
* Hexadecanoic acid <=> Palmitoyl-CoA. ATP + Hexadecanoic acid + CoA <=> AMP + Palmitoyl-CoA + Diphosphate (R01280, EC 6.2.1.3). Catalysed by long-chain-fatty-acid---CoA ligase: FRZ67_10175.
* Glutaryl-CoA => Crotonoyl-CoA. Glutaryl-CoA + FAD <=> FADH2 + Crotonoyl-CoA + CO2 (R02487, EC 1.3.8.6). Catalysed by glutaryl-CoA dehydrogenase: FRZ67_16145.
* Primary alcohol <=> Aldehyde. Primary alcohol + NAD+ <=> Aldehyde + NADH + H+ (R00623, EC 1.1.1.1). Catalysed by alcohol dehydrogenase, propanol-preferring: FRZ67_00095.
* Aldehyde <=> Fatty acid. Aldehyde + NAD+ + H2O <=> Fatty acid + NADH + H+ (R00631, EC 1.2.1.3). Catalysed by aldehyde dehydrogenase (NAD+): FRZ67_10055.

Name of this pathway: Fatty acid degradation - Panacibacter ginsenosidivorans
KEGG pathway pgin00071
Class: Metabolism > Lipid metabolism

Modules complete in this genome
* beta-Oxidation, acyl-CoA synthesis (M00086)
